Riboflavin/FAD biosynthesis in Dermacoccus nishinomiyaensis M25

Genome GCF_000725405.1 (Actinomycetota); 7 of 12 orthologous groups present.

- ribA, GTP cyclohydrolase II (COG0807; EC 3.5.4.25): HX89_RS07975 (WP_051806419.1, 411 aa)
- RibD1, Diaminohydroxyphosphoribosylaminopyrimidine deaminase (COG0117; EC 3.5.4.26): HX89_RS07990 (WP_038568487.1, 340 aa)
- RibD2, 5-amino-6-(5-phosphoribosylamino)uracil reductase (COG1985; EC 1.1.1.193): HX89_RS07990 (WP_038568487.1, 340 aa)
- RibB, 3,4-dihydroxy-2-butanone 4-phosphate synthase (COG0108; EC 4.1.99.12): HX89_RS07975 (WP_051806419.1, 411 aa)
- RibE, 6,7-dimethyl-8-ribityllumazine synthase (COG0054; EC 2.5.1.78): HX89_RS07970 (WP_038568481.1, 163 aa)
- RibC, Riboflavin synthase (COG0307; EC 2.5.1.9): HX89_RS07985 (WP_038568485.1, 218 aa)
- RibF1, FAD synthase (COG0196; EC 2.7.7.2): HX89_RS09095 (WP_038568729.1, 316 aa)
Not found in this genome: gch3 (COG2429), ArfB (COG1402), RibCA (COG1731), RifK (COG1339), RibL (COG0615)
